Lelliottia_amnigena_S18_bc18__testmultiplegenomes_RAST_fbamodel_SEED_model (TheMEMOLab/SalmonMicrobialGenomeAtlas_SMGA): Streptomycin biosynthesis
Organism: Lelliottia amnigena
6 reactions and 7 genes.
The model file names no subsystems; reactions are grouped by the subsystem or pathway that their identifiers have in BiGG, VMH, KEGG or MetaCyc, so a group may be only a fragment of its pathway.

reaction | equation | compartment | EC | gene rule | PMID
rxn00216_c0: ATP:D-glucose 6-phosphotransferase | ATP + D-Glucose <=> ADP + H+ + D-glucose-6-phosphate | cytosol_0 | 2.7.1.1, 2.7.1.2 | Lelliottia_amnigena_S18_bc18__testmultiplegenomes.RAST.CDS.1360 | -
rxn01675_c0: dTTP:alpha-D-glucose-1-phosphate thymidylyltransferase | Glucose-1-phosphate + TTP => PPi + dTDPglucose | cytosol_0 | 2.7.7.24 | Lelliottia_amnigena_S18_bc18__testmultiplegenomes.RAST.CDS.1014 or Lelliottia_amnigena_S18_bc18__testmultiplegenomes.RAST.CDS.1015 | -
rxn01997_c0: dTDPglucose 4,6-hydro-lyase | dTDPglucose => H2O + dTDP-4-oxo-6-deoxy-D-glucose | cytosol_0 | 4.2.1.46 | Lelliottia_amnigena_S18_bc18__testmultiplegenomes.RAST.CDS.1017 | -
rxn02000_c0: dTDP-4-dehydro-6-deoxy-D-glucose 3,5-epimerase | dTDP-4-oxo-6-deoxy-D-glucose <=> dTDP-4-oxo-L-rhamnose | cytosol_0 | 5.1.3.13 | Lelliottia_amnigena_S18_bc18__testmultiplegenomes.RAST.CDS.1013 | -
rxn02003_c0: dTDP-6-deoxy-L-mannose:NADP+ 4-oxidoreductase | NADP + dTDP-rhamnose <=> NADPH + H+ + dTDP-4-oxo-L-rhamnose | cytosol_0 | 1.1.1.133 | Lelliottia_amnigena_S18_bc18__testmultiplegenomes.RAST.CDS.1016 | -
rxn00883_c0: 1D myo Inositol 3 phosphate phosphohydrolase | H2O + Inositol 3-phosphate => Phosphate + L-Inositol | cytosol_0 | 3.1.3.25 | Lelliottia_amnigena_S18_bc18__testmultiplegenomes.RAST.CDS.1481 | -

Genes: Lelliottia_amnigena_S18_bc18__testmultiplegenomes.RAST.CDS.1360, Lelliottia_amnigena_S18_bc18__testmultiplegenomes.RAST.CDS.1013, Lelliottia_amnigena_S18_bc18__testmultiplegenomes.RAST.CDS.1017, Lelliottia_amnigena_S18_bc18__testmultiplegenomes.RAST.CDS.1014, Lelliottia_amnigena_S18_bc18__testmultiplegenomes.RAST.CDS.1015, Lelliottia_amnigena_S18_bc18__testmultiplegenomes.RAST.CDS.1481, Lelliottia_amnigena_S18_bc18__testmultiplegenomes.RAST.CDS.1016